Acylcarnitine 3-Hydroxydodec-6-enedioylcarnitine (SMP0124023)

Organism: Homo sapiens
Category: Metabolic

Summary
3-Hydroxydodec-6-enedioylcarnitine is an acylcarnitine. The general role of acylcarnitines is to transport acyl-groups, organic acids and fatty acids, from the cytoplasm into the mitochondria so that they can be broken down to produce energy. As part of this process, 3-hydroxydodec-6-enedioic acid is first transported into the cell via the long-chain fatty acid transport protein 1 (FATP1). Once inside the cell it undergoes a reaction to form an acyl-CoA derivative called 3-hydroxydodec-6-enedioyl-CoA. This reaction is facilitated by the long-chain fatty-acid CoA ligase 1 protein, which adds a CoA moiety to appropriate acyl groups. Many acyl-CoA groups will then further react with other zwitterionic compounds such as carnitine (to form acylcarnitines) and amino acids (to form acyl amides). The carnitine needed to form acylcarnitines inside the cell is transported into the cell by the organic cation/carnitine transporter 2. In forming an acylcarnitine derivative, 3-hydroxydodec-6-enedioyl-CoA reacts with L-carnitine to form 3-hydroxydodec-6-enedioylcarnitine. This reaction is catalyzed by carnitine O-palmitoyltransferase. This enzyme resides in the mitochondrial outer membrane. While this reaction takes place, the 3-hydroxydodec-6-enedioylcarnitine is moved into the mitochondrial intermembrane space. Following the reaction, the newly synthesized acylcarnitine is transported into the mitochondrial matrix by a mitochondrial carnitine/acylcarnitine carrier protein found in the mitochondrial inner membrane. Once in the matrix, 3-hydroxydodec-6-enedioylcarnitine can react with the carnitine O-palmitoyltransferase 2 enzyme found in the mitochondrial inner membrane to once again form 3-hydroxydodec-6-enedioyl-CoA and L-carnitine. 3-Hydroxydodec-6-enedioyl-CoA then enters into the mitochondrial beta-oxidation pathway to form aceytl-CoA. Acetyl-CoA can go on to enter the TCA cycle, or it can react with L-carnitine to form L-acetylcarnitine in a reaction catalyzed by Carnitine O-acetyltransferase. This reaction can occur in both directions, and L-acetylcarnitine and CoA can react to form acetyl-CoA and L-carnitine in certain circumstances. Finally, acetyl-CoA in the cytosol can be catalyzed by acetyl-CoA carboxylase 1 to form malonyl-CoA, which inhibits the action of carnitine O-palmitoyltransferase 1, thereby preventing 3-hydroxydodec-6-enedioylcarnitine from forming and thereby preventing it from being transported into the mitochondria.

Reactions among these elements
1. Malonyl-CoA => Acetyl-CoA + Carbon dioxide; catalysed by Malonyl-CoA decarboxylase, mitochondrial (MLYCD)
2. Acetyl-CoA + L-Carnitine <=> L-Acetylcarnitine + Coenzyme A; catalysed by Carnitine O-acetyltransferase (CRAT)
3. L-Acetylcarnitine + L-Carnitine => Acetyl-CoA + Coenzyme A; catalysed by Carnitine O-acetyltransferase (CRAT)
4. Acetyl-CoA => Malonyl-CoA; catalysed by Acetyl-CoA carboxylase 1 (ACACA)

Proteins
Carnitine O-palmitoyltransferase 1, liver isoform (CPT1A, P50416); Long-chain fatty acid transport protein 1 (SLC27A1, Q6PCB7); Mitochondrial carnitine/acylcarnitine carrier protein (SLC25A20, O43772); Long-chain-fatty-acid--CoA ligase 1 (ACSL1, P33121); Acetyl-CoA carboxylase 1 (ACACA, Q13085); Malonyl-CoA decarboxylase, mitochondrial (MLYCD, O95822); Carnitine O-palmitoyltransferase 2, mitochondrial (CPT2, P23786); Carnitine O-acetyltransferase (CRAT, P43155); Transporter

Genes in the diagram
SLC22A5

Compounds and other labels in the diagram
Acetyl-CoA; Adenosine monophosphate; Adenosine triphosphate; Biotin; Carbon dioxide; Coenzyme A; Fatty Acids; L-Acetylcarnitine; L-Carnitine; Magnesium; Malonyl-CoA; Manganese; Pyrophosphate

References
PMID 1607358, PMID 8584017, PMID 14702039, PMID 12189492, PMID 7892212